L-valine biosynthesis in Methylocystis bryophila

Class: Amino-acid biosynthesis. Proteins placed by automatic annotation (unreviewed entries).

Sub-pathway: L-valine from pyruvate
Step 1 of 4: acetolactate synthase (EC 2.2.1.6). Genes: B1812_19990 (A0A1W6MZG5), B1812_19980 (A0A1W6MZK6)
  2 pyruvate + H(+) = (2S)-2-acetolactate + CO2 [RHEA:25249]
Step 2 of 4: ketol-acid reductoisomerase (NADP(+)) (EC 1.1.1.86); ketol-acid reductoisomerase [NAD(P)(+)] (EC 1.1.1.383). Genes: ilvC (B1812_10275, A0A1W6N125)
  (2R)-2,3-dihydroxy-3-methylbutanoate + NADP(+) = (2S)-2-acetolactate + NADPH + H(+) [RHEA:22068]
  (2R,3R)-2,3-dihydroxy-3-methylpentanoate + NADP(+) = (S)-2-ethyl-2-hydroxy-3-oxobutanoate + NADPH + H(+) [RHEA:13493]
Step 3 of 4: dihydroxy-acid dehydratase (EC 4.2.1.9). Genes: ilvD (B1812_17145, A0A1W6MYB6)
  (2R)-2,3-dihydroxy-3-methylbutanoate = 3-methyl-2-oxobutanoate + H2O [RHEA:24809]
  (2R,3R)-2,3-dihydroxy-3-methylpentanoate = (S)-3-methyl-2-oxopentanoate + H2O [RHEA:27694]
Step 4 of 4: branched-chain-amino-acid transaminase (EC 2.6.1.42). Genes: ilvE (B1812_19775, A0A1W6MZI6)
  L-isoleucine + 2-oxoglutarate = (S)-3-methyl-2-oxopentanoate + L-glutamate [RHEA:24801]
  L-valine + 2-oxoglutarate = 3-methyl-2-oxobutanoate + L-glutamate [RHEA:24813]
  L-leucine + 2-oxoglutarate = 4-methyl-2-oxopentanoate + L-glutamate [RHEA:18321]
